A KEGG organism pathway
Organism: Vulpes vulpes (red fox) (Eukaryotes > Animals > Mammals > Carnivora)
Projected from a reference pathway through KEGG orthologs, so not all of it need apply to this organism.

## Genes
- DAG1 (112911464): dystroglycan 1 [K06265]
- TFRC (112913526): transferrin receptor protein 1 [K06503]
- LAMP1 (112927451): lysosome-associated membrane glycoprotein 1 [K06528]
- LAMP2 (112934458): lysosome-associated membrane glycoprotein 2 isoform X1 [K06528]
- 112909736: CD209 antigen-like protein 2 isoform X1 [K06563]
- NRP2 (112922845): neuropilin 2 [K06819]
- MYH11 (112923351): myosin-11 isoform X1 [K10352]
- MYH10 (112924883): myosin-10 isoform X1 [K10352]
- MYH9 (112929085): myosin-9 isoform X1 [K10352]
- MYH14 (112931466): myosin-14 isoform X1 [K10352]
- PCDH7 (112919126): LOW QUALITY PROTEIN: protocadherin-7 [K16498]
- PCDH20 (112933475): protocadherin-20 [K16498]
- PCDH9 (112933486): protocadherin-9 isoform X1 [K16498]
- PCDH11X (112933612): LOW QUALITY PROTEIN: protocadherin-11 X-linked-like [K16498]
- PCDH1 (112934650): protocadherin-1 [K16498]

This pathway is Virion - Lassa virus and SFTS virus - Vulpes vulpes (red fox).
KEGG pathway vvp03273
Class: Genetic Information Processing > Information processing in viruses
